A KEGG organism pathway
Organism: Corynebacterium aquatimens (Prokaryotes > Bacteria > Actinomycetota > Corynebacterium)
Derived from the reference map by orthology, which does not show that the pathway is active here.

[Reaction sequence 1]
Step 1: D-Fructose 6-phosphate <=> D-Mannose 6-phosphate. D-Mannose 6-phosphate <=> D-Fructose 6-phosphate (R00772, EC 5.3.1.8). Catalysed by mannose-6-phosphate isomerase: manA (CAQUA_09155).
Step 2: D-Mannose 6-phosphate <=> D-Mannose 1-phosphate (R01818, EC 5.4.2.8). Catalysed by phosphomannomutase: algC (CAQUA_09160).
Step 3: D-Mannose 1-phosphate => GDP-mannose. GTP + D-Mannose 1-phosphate <=> Diphosphate + GDP-mannose (R00885, EC 2.7.7.13). Catalysed by mannose-1-phosphate guanylyltransferase: hddC (CAQUA_09180).

[Further reactions]
* D-Fructose => D-Fructose 6-phosphate. ATP + D-Fructose <=> ADP + D-Fructose 6-phosphate (R00760, EC 2.7.1.4). Catalysed by fructokinase: kdgK (CAQUA_09880).
* D-Fructose 6-phosphate => D-Fructose 1,6-bisphosphate. ATP + D-Fructose 6-phosphate <=> ADP + D-Fructose 1,6-bisphosphate (R00756, EC 2.7.1.11). Catalysed by ATP-dependent phosphofructokinase / diphosphate-dependent phosphofructokinase: pfkA (CAQUA_06675).
* D-Fructose 1,6-bisphosphate => D-Fructose 6-phosphate. D-Fructose 1,6-bisphosphate + H2O <=> D-Fructose 6-phosphate + Orthophosphate (R00762, EC 3.1.3.11). Catalysed by fructose-1,6-bisphosphatase II: glpX (CAQUA_07660).
* D-Fructose 6-phosphate <=> D-Fructose 1,6-bisphosphate. Diphosphate + D-Fructose 6-phosphate <=> Orthophosphate + D-Fructose 1,6-bisphosphate (R00764, EC 2.7.1.90). Catalysed by ATP-dependent phosphofructokinase / diphosphate-dependent phosphofructokinase: pfkA.
* D-Fructose 1,6-bisphosphate <=> D-Glyceraldehyde 3-phosphate. D-Fructose 1,6-bisphosphate <=> Glycerone phosphate + D-Glyceraldehyde 3-phosphate (R01068, EC 4.1.2.13). Catalysed by fructose-bisphosphate aldolase, class II: fba (CAQUA_10105).
* D-Glyceraldehyde 3-phosphate <=> Glycerone phosphate (R01015, EC 5.3.1.1). Catalysed by triosephosphate isomerase (TIM): tpiA (CAQUA_05455).
* D-Fructose 1-phosphate <=> Glycerone phosphate + D-Glyceraldehyde (R02568, EC 4.1.2.13). Catalysed by fructose-bisphosphate aldolase, class II: fba.
* D-Allose 6-phosphate <=> D-Allulose 6-phosphate (R09030, EC 5.3.1.6). Catalysed by ribose 5-phosphate isomerase B: rpiB (CAQUA_02705).

The pathway described above: Fructose and mannose metabolism - Corynebacterium aquatimens
KEGG pathway caqm00051
Class: Metabolism > Carbohydrate metabolism

[Modules complete in this genome]
* GDP-Man biosynthesis, Fru-6P => GDP-Man (M01000)
